# RNA processing > organelle machinery > plastidial mRNA stabilisation > ribonucleoprotein (CP29)

Organism: Amborella trichopoda
Source: MapMan bin assignment (PLAZA 5.0)

Genes assigned to this bin (1):
- ATR0048G013

Identifier: 16.11.2.1
Parent bin: RNA processing > organelle machinery > plastidial mRNA stabilisation
